Isoprenoid biosynthesis in Methanocella arvoryzae MRE50

Genome GCF_000063445.1 (Euryarchaeota); 7 of 18 orthologous groups present.

- GlpA, Glycerol-3-phosphate dehydrogenase (COG0578; EC 1.1.5.3): RCI_RS00045 (WP_012034334.1, 460 aa)
  a quinone + sn-glycerol 3-phosphate = dihydroxyacetone phosphate + a quinol
- GldA, Glycerol dehydrogenase (COG0371; EC 1.1.1.6): RCI_RS07835 (WP_269446497.1, 362 aa)
  glycerol + NAD(+) = dihydroxyacetone + NADH + H(+)
- PksG, 3-hydroxy-3-methylglutaryl CoA synthase (COG3425; EC 2.3.3.10): RCI_RS12710 (WP_012036855.1, 347 aa)
  acetoacetyl-CoA + acetyl-CoA + H2O = (3S)-3-hydroxy-3-methylglutaryl-CoA + CoA + H(+)
- HMG1, Hydroxymethylglutaryl-CoA reductase (COG1257; EC 1.1.1.34): RCI_RS09240 (WP_012036164.1, 408 aa), RCI_RS11830 (WP_048198544.1, 425 aa)
  (R)-mevalonate + 2 NADP(+) + CoA = (3S)-3-hydroxy-3-methylglutaryl-CoA + 2 NADPH + 2 H(+)
- ERG12, Mevalonate kinase (COG1577; EC 2.7.1.36): RCI_RS14145 (WP_012037131.1, 299 aa)
  (R)-mevalonate + ATP = (R)-5-phosphomevalonate + ADP + H(+)
- LldD, Isopentenyl-diphosphate delta-isomerase (COG1304; EC 5.3.3.2): RCI_RS14155 (WP_012037133.1, 357 aa)
  isopentenyl diphosphate = dimethylallyl diphosphate
- IspA, Geranylgeranyl pyrophosphate synthase (COG0142; EC 2.5.1.10): RCI_RS03760 (WP_012035060.1, 314 aa), RCI_RS08365 (WP_012035991.1, 340 aa), RCI_RS08840 (WP_048198332.1, 286 aa)
  isopentenyl diphosphate + (2E)-geranyl diphosphate = (2E,6E)-farnesyl diphosphate + diphosphate
Not found in this genome: GpsA (COG0240), DAK1 (COG2376), ERG8 (COG3890), MVD1 (COG3407), Idi (COG1443), Dxr (COG0743), IspD (COG1211), IspE (COG1947), IspF (COG0245), IspG (COG0821), IspH (COG0761)
